Nucleotide Metabolism in Streptomyces aurantiacus NRRL ISP 5412
Subsystem of EMBL GEMs Streptomyces aurantiacus NRRL ISP 5412, a genome-scale metabolic model of Streptomyces aurantiacus NRRL ISP 5412. It holds 3 reactions and 3 genes.
The model file names no subsystems; reactions are grouped by the subsystem or pathway that their identifiers have in BiGG, VMH, KEGG or MetaCyc, so a group may be only a fragment of its pathway.

1. Adenylate kinase (Inorganic triphosphate), EC 2.7.4.3
   AMP + Inorganic triphosphate <=> ADP + Diphosphate  (cytosol)
   Genes: WP_055513617.1

2. CTP synthase  NH3, EC 6.3.4.2
   ATP + Ammonium + UTP => ADP + CTP + 2 H+ + Phosphate  (cytosol)
   Genes: WP_079103370.1

3. 5-Methylcytosine aminohydrolase, EC 3.5.4.1
   H+ + H2O + 5-Methylcytosine <=> Ammonium + Thymine  (cytosol)
   Genes: WP_079103674.1

Genes: WP_055513617.1, WP_079103370.1, WP_079103674.1